One subsystem of Path2Models BMID000000140639, a genome-scale metabolic model of Entamoeba dispar (strain ATCC PRA-260 / SAW760): 8 reactions and 3 genes.
The model assigns no subsystems; reactions are grouped by the KEGG pathway of their KEGG reaction, so a group may be only a fragment of its pathway. Arrows are two-way because the pipeline did not curate directions.

1. L-Valine:pyruvate aminotransferase, EC 2.6.1.66
   3-methyl-2-oxobutanoate + L-alanine zwitterion ⇌ L-valine zwitterion + pyruvate  (intracellular)
   Genes: EDI_168430

2. L-Valine:2-oxoglutarate aminotransferase, EC 2.6.1.42, 2.6.1.6
   3-methyl-2-oxobutanoate + L-glutamate ⇌ L-valine zwitterion + 2-oxoglutarate  (intracellular)
   Genes: EDI_168430

3. L-Isoleucine:2-oxoglutarate aminotransferase, EC 2.6.1.42, 2.6.1.67
   2-oxoglutarate + L-isoleucine zwitterion ⇌ (S)-3-methyl-2-oxovalerate + L-glutamate  (intracellular)
   Genes: EDI_168430

4. L-Isoleucine:NAD+ oxidoreductase(deaminating), EC 1.4.1.9
   H2O + L-isoleucine zwitterion + NAD(+) ⇌ H(+) + NADH(2-) + NH4(+) + (S)-3-methyl-2-oxovalerate  (intracellular)
   Genes: EDI_168430

5. L-leucine:NAD+ oxidoreductase (deaminating), EC 1.4.1.9
   H(+) + NADH(2-) + NH4(+) + 4-methyl-2-oxopentanoate ⇌ L-leucine zwitterion + H2O + NAD(+)  (intracellular)
   Genes: EDI_168430

6. L-Leucine:2-oxoglutarate aminotransferase, EC 2.6.1.42, 2.6.1.6, 2.6.1.67
   4-methyl-2-oxopentanoate + L-glutamate ⇌ L-leucine zwitterion + 2-oxoglutarate  (intracellular)
   Genes: EDI_168430

7. L-Valine:NAD+ oxidoreductase(deaminating), EC 1.4.1.23, 1.4.1.9
   H(+) + NADH(2-) + NH4(+) + 3-methyl-2-oxobutanoate ⇌ L-valine zwitterion + H2O + NAD(+)  (intracellular)
   Genes: EDI_168430

8. L-threonine ammonia-lyase (2-oxobutanoate-forming), EC 4.3.1.19
   NH4(+) + 2-oxobutanoate ⇌ L-threonine zwitterion  (intracellular)
   Genes: EDI_012350 or EDI_127850

Genes: EDI_012350, EDI_127850, EDI_168430

Subsystem: Valine, leucine and isoleucine biosynthesis